Escherichia coli WPB121

Carbohydrate-active enzymes of this genome, by CAZy family (locus or protein name [GenBank protein]).
Taxonomy ID: 562
Lineage: cellular organisms; Bacteria; Pseudomonadati; Pseudomonadota; Gammaproteobacteria; Enterobacterales; Enterobacteriaceae; Escherichia
Glycoside Hydrolases (GH) in 47 proteins; GlycosylTransferases (GT) in 42 proteins; Carbohydrate Esterases (CE) in 5 proteins; Carbohydrate-Binding Modules (CBM) in 10 proteins

GH1 (3): EJP76_14855 [AZM42759.1]; EJP76_13925 [AZM42588.1]; EJP76_18075 [AZM43346.1]
GH2 (3): EJP76_01710 [AZM44233.1]; EJP76_08355 [AZM41576.1]; EJP76_15710 [AZM42918.1]
GH3 (2): EJP76_05600 [AZM41094.1]; EJP76_11000 [AZM42045.1]
GH4 (2): EJP76_21000 [AZM43887.1]; EJP76_08955 [AZM41687.1]
GH8 (1): EJP76_19115 [AZM43536.1]
GH13 (4): EJP76_06705 [AZM41291.1]; EJP76_18895 [AZM43494.1]; EJP76_09945 [AZM41869.1]; EJP76_21610 (TreC) [AZM44002.1]
GH23 (6): EJP76_22715 [AZM44193.1]; EJP76_22730 [AZM44196.1]; EJP76_13165 (MltF) [AZM42456.1]; EJP76_06060 [AZM41180.1]; EJP76_15170 (MltC) [AZM44358.1]; EJP76_22405 [AZM44138.1]
GH23+CBM50+CBM50 (1): EJP76_00965 [AZM40280.1]
GH24 (2): EJP76_08020 [AZM41516.1]; EJP76_02795 [AZM40587.1]
GH25 (1): EJP76_10850 [AZM42016.1]
GH31 (2): EJP76_17330 [AZM43213.1]; EJP76_18425 [AZM43409.1]
GH37 (2): EJP76_06080 [AZM41184.1]; EJP76_19175 [AZM43548.1]
GH38 (1): EJP76_03690 [AZM40741.1]
GH43+CBM91 (1): EJP76_01310 [AZM40329.1]
GH63 (1): EJP76_15730 [AZM42922.1]
GH65 (1): EJP76_06740 [AZM41298.1]
GH73 (1): EJP76_05470 (FlgJ) [AZM41068.1]
GH77 (1): EJP76_19735 [AZM43645.1]
GH102 (1): EJP76_14420 [AZM42682.1]
GH103 (1): EJP76_13850 [AZM42573.1]
GH186 (2): EJP76_05310 [AZM44266.1]; EJP76_07295 [AZM41393.1]
GHnc (3): EJP76_18900 [AZM43495.1]; EJP76_14635 [AZM42721.1]; EJP76_05550 (YceG) [AZM41084.1]
GT2 (9): EJP76_10630 (WcaA) [AZM41978.1]; EJP76_05180 (PgaC) [AZM41016.1]; EJP76_10610 (WcaE) [AZM41974.1]; EJP76_05315 [AZM41037.1]; EJP76_11610 [AZM42161.1]; EJP76_18630 [AZM43448.1]; EJP76_01800 [AZM40409.1]; EJP76_12095 [AZM42254.1]; EJP76_19105 [AZM43534.1]
GT4 (5): EJP76_18565 [AZM43435.1]; EJP76_10495 [AZM41953.1]; EJP76_18550 [AZM43432.1]; EJP76_10585 (WcaI) [AZM41970.1]; EJP76_10555 (WcaL) [AZM41964.1]
GT5 (1): EJP76_19675 (GlgA) [AZM43634.1]
GT8 (2): EJP76_18570 [AZM43436.1]; EJP76_18575 [AZM43437.1]
GT9 (4): EJP76_18600 [AZM43442.1]; EJP76_18605 [AZM43443.1]; EJP76_18545 (RfaQ) [AZM43431.1]; EJP76_18590 [AZM43440.1]
GT19 (1): EJP76_00835 [AZM40256.1]
GT20 (1): EJP76_09785 [AZM41842.1]
GT26 (1): EJP76_17725 [AZM43284.1]
GT28 (1): EJP76_00380 (MurG) [AZM40168.1]
GT30 (1): EJP76_18540 [AZM43430.1]
GT35 (2): EJP76_19680 [AZM43635.1]; EJP76_19730 [AZM43644.1]
GT51 (4): EJP76_16360 [AZM43040.1]; EJP76_19835 [AZM43665.1]; EJP76_12970 [AZM42418.1]; EJP76_00665 [AZM40224.1]
GT56 (1): EJP76_17735 [AZM43286.1]
GT73 (1): EJP76_18585 (WaaZ) [AZM43439.1]
GT83 (1): EJP76_11625 [AZM42164.1]
GT113 (1): EJP76_10505 [AZM44331.1]
GT119 (2): EJP76_00375 [AZM40167.1]; EJP76_03205 (RodA) [AZM40663.1]
GT120 (1): EJP76_17730 [AZM43285.1]
GT121 (1): EJP76_18595 [AZM43441.1]
GT131 (1): EJP76_10510 [AZM41955.1]
GTnc (1): EJP76_10620 (WcaC) [AZM41976.1]
CE4+GH153 (1): EJP76_05185 (PgaB) [AZM41017.1]
CE8 (1): EJP76_03900 [AZM40774.1]
CE9 (1): EJP76_03400 [AZM40692.1]
CE11 (1): EJP76_00410 [AZM40174.1]
CEnc (1): EJP76_21980 [AZM44060.1]
CBM5+CBM5+CBM5+CBM5+CBM5+GH18 (1): EJP76_20135 [AZM43722.1]
CBM34+GH13 (1): EJP76_01995 [AZM40443.1]
CBM48+GH13 (2): EJP76_19660 [AZM43631.1]; EJP76_19665 [AZM43632.1]
CBM50 (4): EJP76_09590 (MepM) [AZM41805.1]; EJP76_14670 [AZM42723.1]; EJP76_13670 (LysM) [AZM42544.1]; EJP76_14060 (NlpD) [AZM42614.1]